Predicted complex BIRC3-CXCL1-HTRA2-IKBKE and others
Organism: Homo sapiens
Complex Portal accession: CPX-24643

Components:
- HTRA2 (Serine protease HTRA2, mitochondrial, UniProt O43464)
- CXCL1 (Growth-regulated alpha protein, UniProt P09341)
- TRAF2 (TNF receptor-associated factor 2, UniProt Q12933)
- TRAF1 (TNF receptor-associated factor 1, UniProt Q13077)
- BIRC3 (Baculoviral IAP repeat-containing protein 3, UniProt Q13489)
- IKBKE (Inhibitor of nuclear factor kappa-B kinase subunit epsilon, UniProt Q14164)
- TANK (TRAF family member-associated NF-kappa-B activator, UniProt Q92844)

hu.MAP: huMAP3_06826.1
Evidence: machine learning method evidence used in automatic assertion (ECO:0008004)